Organism: Oryza sativa ssp. indica
Source: MapMan bin assignment (PLAZA 5.0)

Genes assigned to this bin (1):
- OsR498G0100162600.01

MapMan bin: Cell wall organisation > pectin > homogalacturonan > biosynthesis > methyltransferase (CGR)
Identifier: 21.3.1.1.3
Parent bin: Cell wall organisation > pectin > homogalacturonan > biosynthesis
